Butanoate metabolism in Caryophanon tenue

Class: Lipid metabolism. Proteins placed by automatic annotation (unreviewed entries).

Other members. Genes: A6M13_04770 (A0A1C0Y853)
